N-acetylneuraminate degradation in Halobacillus mangrovi

Class: Amino-sugar metabolism. Proteins placed by automatic annotation (unreviewed entries).

Sub-pathway: D-fructose 6-phosphate from N-acetylneuraminate
Step 5 of 5: glucosamine-6-phosphate deaminase (EC 3.5.99.6). Genes: nagB (HM131_06155, A0A1W5ZT34)
  alpha-D-glucosamine 6-phosphate + H2O = beta-D-fructose 6-phosphate + NH4(+) [RHEA:12172]
